D-Amino acid metabolism - Magnetovirga frankeli
KEGG pathway mfra00470
Organism: Magnetovirga frankeli (Prokaryotes > Bacteria > other Gammaproteobacteria > Magnetovirga)
The steps and any description are KEGG's general ones. This genome's genes are matched to them by orthology.
Only part of this genome's gene assignments is listed here.
Class: Metabolism > Metabolism of other amino acids

## Reactions
L-Alanine <=> D-Alanine (R00401, EC 5.1.1.1). Catalysed by alanine racemase: alr (D5125_10345).
LL-2,6-Diaminoheptanedioate <=> meso-2,6-Diaminoheptanedioate (R02735, EC 5.1.1.7). Catalysed by diaminopimelate epimerase: dapF (D5125_05795).
meso-2,6-Diaminoheptanedioate => L-Lysine. meso-2,6-Diaminoheptanedioate <=> L-Lysine + CO2 (R00451, EC 4.1.1.20). Catalysed by diaminopimelate decarboxylase: lysA (D5125_05780).
